Streptomycin biosynthesis - Bremerella volcania
KEGG pathway bvo00521
Organism: Bremerella volcania (Prokaryotes > Bacteria > Planctomycetota > Bremerella)
Genes are placed on KEGG's reference pathway by orthology. The organism may not use every step.
Class: Metabolism > Biosynthesis of other secondary metabolites

[dTDP-L-Rha biosynthesis, Glc-1P => dTDP-L-Rha (module M00793, partly present)]
(1) D-Glucose 1-phosphate => dTDP-glucose. dTTP + D-Glucose 1-phosphate <=> Diphosphate + dTDP-glucose (R02328, EC 2.7.7.24). Catalysed by glucose-1-phosphate thymidylyltransferase: rmlA (Pan97_24390).
(2) dTDP-glucose => dTDP-4-oxo-6-deoxy-D-glucose. dTDP-glucose <=> dTDP-4-oxo-6-deoxy-D-glucose + H2O (R06513, EC 4.2.1.46). Catalysed by dTDP-glucose 4,6-dehydratase: rffG (Pan97_24400).
(3) dTDP-4-oxo-6-deoxy-D-glucose => dTDP-4-dehydro-beta-L-rhamnose. Reaction R06514. No gene is listed for this step.
(4) dTDP-4-dehydro-beta-L-rhamnose => dTDP-L-rhamnose. dTDP-L-rhamnose + NADP+ <=> dTDP-4-dehydro-beta-L-rhamnose + NADPH + H+ (R02777, EC 1.1.1.133). Catalysed by dTDP-4-dehydrorhamnose reductase: rmlD (Pan97_40860).

[Further reactions]
- D-Glucose 1-phosphate <=> D-Glucose 6-phosphate (R08639, EC 5.4.2.2). Catalysed by phosphoglucomutase: pgcA (Pan97_40480).
- D-Glucose 6-phosphate <=> 1D-myo-Inositol 3-phosphate (R07324, EC 5.5.1.4). Catalysed by myo-inositol-1-phosphate synthase: ino1 (Pan97_01410).
- 1D-myo-Inositol 3-phosphate => myo-Inositol. 1D-myo-Inositol 3-phosphate + H2O <=> myo-Inositol + Orthophosphate (R01187, EC 3.1.3.25). Catalysed by myo-inositol-1(or 4)-monophosphatase: suhB (Pan97_44330).
- myo-Inositol => 2,4,6/3,5-Pentahydroxycyclohexanone. myo-Inositol + NAD+ <=> 2,4,6/3,5-Pentahydroxycyclohexanone + NADH + H+ (R01183, EC 1.1.1.18). Catalysed by myo-inositol 2-dehydrogenase / D-chiro-inositol 1-dehydrogenase: iolG_4 (Pan97_19730), afr_2 (Pan97_24320), iolG_14 (Pan97_45530).
- D-Glucose => D-Glucose 6-phosphate. ATP + D-Glucose <=> ADP + D-Glucose 6-phosphate (R00299, EC 2.7.1.2). Catalysed by glucokinase: glcK (Pan97_49740), gmuE (Pan97_10210).
